Organism: Manihot esculenta
Source: MapMan bin assignment (MapMan store resource 540)

Replication host factor (4):
LOC110603607, LOC110605529, LOC110618582, LOC110624034

Replication host factor (1):
- LOC110604620 (tobamovirus multiplication protein 2A)

Replication host factor (1):
LOC110600926

Small GTPase (6):
LOC110599853, LOC110606483, LOC110618507, LOC110623924, LOC110627746, LOC110629447

MapMan bin: External stimuli response > virus > tobamovirus multiplication
Identifier: 26.11.2
Parent bin: External stimuli response > virus
Child terms with annotated genes: External stimuli response > virus > tobamovirus multiplication > replication host factor (TOM1) (4); External stimuli response > virus > tobamovirus multiplication > replication host factor (TOM2A) (1); External stimuli response > virus > tobamovirus multiplication > replication host factor (TOM2B) (1); External stimuli response > virus > tobamovirus multiplication > small GTPase (ARL8) (6)
